Organism: Equus caballus

Receptors in cell-cell communication lists:
- CX3CR1: listed by ConnectomeDB2025; inferred from the human pair; PMID 11432858, 14607932, 23125415, 9390561, 9931005
- ITGA4: listed by ConnectomeDB2025; inferred from the human pair; PMID 23125415
- ITGAV: listed by ConnectomeDB2025; inferred from the human pair; PMID 23125415, 24789099
- ITGB1: listed by ConnectomeDB2025; inferred from the human pair; PMID 23125415
- ITGB3: listed by ConnectomeDB2025; inferred from the human pair; PMID 23125415, 24789099

Ligand: CX3CL1